Medtr7g109320 targets
Medicago truncatula, PlantRegMap

Method: promoter scan with the factor's binding motif, no further support

Genes with the motif in their promoter (442):
Medtr0001s0660, Medtr0007s0310, Medtr0010s0220, Medtr0016s0150, Medtr0021s0250, Medtr0024s0170, Medtr0031s0060, Medtr0034s0190, Medtr0085s0020, Medtr0097s0060, Medtr0127s0040, Medtr0134s0020, Medtr0180s0070, Medtr0293s0020, Medtr0458s0030, Medtr0491s0020, Medtr0503s0010, Medtr0653s0030, Medtr0667s0020, Medtr0700s0010, Medtr0875s0010, Medtr1328s0010, Medtr1452s0010, Medtr1686s0010, Medtr1g016430,
Medtr1g017790, Medtr1g019625, Medtr1g022245, Medtr1g022940, Medtr1g022950, Medtr1g023180, Medtr1g026750, Medtr1g033850, Medtr1g036460, Medtr1g040375, Medtr1g050570, Medtr1g051685, Medtr1g052515, Medtr1g054850, Medtr1g062530, Medtr1g063020, Medtr1g067190, Medtr1g067490, Medtr1g070480, Medtr1g072690, Medtr1g073200, Medtr1g073890, Medtr1g074240, Medtr1g075420, Medtr1g075860,
Medtr1g076790, Medtr1g076800, Medtr1g080740, Medtr1g088020, Medtr1g088040, Medtr1g088225, Medtr1g089300, Medtr1g090697, Medtr1g093360, Medtr1g094780, Medtr1g097230, Medtr1g099440, Medtr1g102570, Medtr1g102780, Medtr1g102800, Medtr1g105020, Medtr1g109600, Medtr1g110250, Medtr1g110570, Medtr1g111280, Medtr1g111510, Medtr1g114370, Medtr1g117040, Medtr2g005620, Medtr2g007220,
Medtr2g007500, Medtr2g010370, Medtr2g010610, Medtr2g013960, Medtr2g015580, Medtr2g020450, Medtr2g020830, Medtr2g023730, Medtr2g023860, Medtr2g025580, Medtr2g029430, Medtr2g029450, Medtr2g029880, Medtr2g031990, Medtr2g033580, Medtr2g036490, Medtr2g037883, Medtr2g038930, Medtr2g041010, Medtr2g045050, Medtr2g048855, Medtr2g055350, Medtr2g055470, Medtr2g055930, Medtr2g056190,
Medtr2g059470, Medtr2g072150, Medtr2g078310, Medtr2g082640, Medtr2g083520, Medtr2g084420, Medtr2g084510, Medtr2g086090, Medtr2g094170, Medtr2g096370, Medtr2g097770, Medtr2g099140, Medtr2g101330, Medtr2g103680, Medtr2g105000, Medtr2g436500, Medtr2g438740, Medtr2g461570, Medtr3g006850, Medtr3g007750, Medtr3g007830, Medtr3g008070, Medtr3g009520, Medtr3g009540, Medtr3g011480,
Medtr3g015450, Medtr3g020800, Medtr3g026310, Medtr3g031380, Medtr3g031470, Medtr3g048593, Medtr3g049970, Medtr3g051000, Medtr3g051920, Medtr3g052900, Medtr3g053270, Medtr3g055960, Medtr3g058630, Medtr3g064270, Medtr3g065700, Medtr3g067725, Medtr3g069800, Medtr3g073055, Medtr3g076650, Medtr3g079620, Medtr3g079805, Medtr3g082430, Medtr3g083005, Medtr3g083130, Medtr3g083660,
Medtr3g083910, Medtr3g086030, Medtr3g086230, Medtr3g087820, Medtr3g087960, Medtr3g088850, Medtr3g089100, Medtr3g089510, Medtr3g089640, Medtr3g091840, Medtr3g095470, Medtr3g099920, Medtr3g100330, Medtr3g101540, Medtr3g106250, Medtr3g107100, Medtr3g108370, Medtr3g108730, Medtr3g109330, Medtr3g110280, Medtr3g114150, Medtr3g118010, Medtr3g451690, Medtr3g462310, Medtr3g462390,
Medtr3g462430, Medtr4g005750, Medtr4g008110, Medtr4g009195, Medtr4g010200, Medtr4g012580, Medtr4g013295, Medtr4g014360, Medtr4g023120, Medtr4g023510, Medtr4g025380, Medtr4g027400, Medtr4g029610, Medtr4g032350, Medtr4g036220, Medtr4g036970, Medtr4g036980, Medtr4g040040, Medtr4g049540, Medtr4g050190, Medtr4g054850, Medtr4g055820, Medtr4g059400, Medtr4g060650, Medtr4g061847,
Medtr4g064953, Medtr4g072690, Medtr4g074320, Medtr4g077717, Medtr4g080330, Medtr4g080895, Medtr4g082810, Medtr4g086260, Medtr4g088030, Medtr4g089015, Medtr4g090520, Medtr4g091060, Medtr4g093030, Medtr4g093100, Medtr4g093835, Medtr4g094488, Medtr4g094562, Medtr4g094815, Medtr4g094850, Medtr4g094918, Medtr4g095290, Medtr4g095500, Medtr4g096920, Medtr4g097600, Medtr4g102400,
Medtr4g103800, Medtr4g104350, Medtr4g108940, Medtr4g110010, Medtr4g113150, Medtr4g118760, Medtr4g119100, Medtr4g120760, Medtr4g121877, Medtr4g122190, Medtr4g122712, Medtr4g122780, Medtr4g124460, Medtr4g124790, Medtr4g126920, Medtr4g128920, Medtr4g130480, Medtr4g132250, Medtr4g134560, Medtr4g134760, Medtr4g134800, Medtr5g004940, Medtr5g006260, Medtr5g006390, Medtr5g006520,
Medtr5g006710, Medtr5g007630, Medtr5g007713, Medtr5g010430, Medtr5g010470, Medtr5g011040, Medtr5g013250, Medtr5g015950, Medtr5g022760, Medtr5g022940, Medtr5g024660, Medtr5g033920, Medtr5g034770, Medtr5g035590, Medtr5g035900, Medtr5g042200, Medtr5g048280, Medtr5g054115, Medtr5g055690, Medtr5g055940, Medtr5g059130, Medtr5g060470, Medtr5g064400, Medtr5g064510, Medtr5g069760,
Medtr5g071410, Medtr5g071805, Medtr5g073420, Medtr5g074610, Medtr5g075610, Medtr5g076140, Medtr5g076180, Medtr5g078620, Medtr5g079780, Medtr5g082220, Medtr5g083260, Medtr5g084980, Medtr5g085195, Medtr5g086250, Medtr5g086820, Medtr5g086975, Medtr5g087340, Medtr5g088350, Medtr5g090215, Medtr5g090830, Medtr5g091630, Medtr5g091980, Medtr5g099240, Medtr6g004180, Medtr6g004420,
Medtr6g004670, Medtr6g005040, Medtr6g007370, Medtr6g012460, Medtr6g013690, Medtr6g015060, Medtr6g015505, Medtr6g017000, Medtr6g022580, Medtr6g022590, Medtr6g023935, Medtr6g027310, Medtr6g029230, Medtr6g033250, Medtr6g033460, Medtr6g034145, Medtr6g055095, Medtr6g061020, Medtr6g064960, Medtr6g065400, Medtr6g068930, Medtr6g069440, Medtr6g070990, Medtr6g077930, Medtr6g079290,
Medtr6g086340, Medtr6g092210, Medtr6g092550, Medtr6g463200, Medtr7g005400, Medtr7g006440, Medtr7g010130, Medtr7g010570, Medtr7g011740, Medtr7g012210, Medtr7g013160, Medtr7g022550, Medtr7g027185, Medtr7g028482, Medtr7g028710, Medtr7g035455, Medtr7g061780, Medtr7g062120, Medtr7g068330, Medtr7g070930, Medtr7g070985, Medtr7g074710, Medtr7g076660, Medtr7g080920, Medtr7g088850,
Medtr7g093870, Medtr7g094660, Medtr7g095500, Medtr7g096160, Medtr7g098090, Medtr7g098690, Medtr7g099290, Medtr7g100510, Medtr7g103260, Medtr7g104310, Medtr7g106430, Medtr7g106840, Medtr7g108830, Medtr7g110980, Medtr7g111030, Medtr7g111120, Medtr7g111960, Medtr7g113070, Medtr7g113470, Medtr7g113910, Medtr7g116200, Medtr7g117280, Medtr7g117445, Medtr7g117980, Medtr7g118220,
Medtr7g118230, Medtr7g446310, Medtr7g451420, Medtr8g006410, Medtr8g006525, Medtr8g006650, Medtr8g009063, Medtr8g009560, Medtr8g011180, Medtr8g012080, Medtr8g012775, Medtr8g018730, Medtr8g019700, Medtr8g020690, Medtr8g021243, Medtr8g022810, Medtr8g027975, Medtr8g028290, Medtr8g028695, Medtr8g028825, Medtr8g038230, Medtr8g038590, Medtr8g041610, Medtr8g043650, Medtr8g045090,
Medtr8g046230, Medtr8g047210, Medtr8g047220, Medtr8g051850, Medtr8g058597, Medtr8g058620, Medtr8g058785, Medtr8g061270, Medtr8g064170, Medtr8g066610, Medtr8g069315, Medtr8g069875, Medtr8g069975, Medtr8g070770, Medtr8g070960, Medtr8g071220, Medtr8g074030, Medtr8g076060, Medtr8g076480, Medtr8g076780, Medtr8g077700, Medtr8g079840, Medtr8g087970, Medtr8g091915, Medtr8g092510,
Medtr8g093620, Medtr8g095110, Medtr8g095600, Medtr8g098350, Medtr8g099045, Medtr8g099690, Medtr8g104300, Medtr8g104460, Medtr8g104855, Medtr8g104990, Medtr8g105755, Medtr8g107310, Medtr8g445990, Medtr8g463750, Medtr8g464410, Medtr8g467670, Medtr8g470390
